Hexuronide and Hexuronate Degradation (SMP0434827)

Organism: Escherichia coli (strain B / REL606)
Category: Metabolite Pathway / Metabolic
Propagated by homology from SMP0000854

Reactions among these elements:
1. D-glucopyranuronate => aldehydo-D-glucuronate

Proteins:
Sulfite reductase [NADPH] hemoprotein beta-component; Ribosomal RNA small subunit methyltransferase H; NADH-quinone oxidoreductase subunit K; Membrane protein; Methyltransferase; Ribosomal RNA large subunit methyltransferase M; Pyruvate dehydrogenase

Genes in the diagram:
cysI, rsmH, nuoK, ymgG, yeaL, rutD, trmA, yfiC, rutB, rlmM

Compounds and other labels in the diagram:
2-Keto-3-deoxy-6-phosphogluconic acid; 2-Keto-3-deoxy-D-gluconic acid; Adenosine diphosphate; Adenosine triphosphate; aldehydo-D-galacturonate; aldehydo-D-glucuronate; aldehydo-L-galactonate; Benzyl alcohol; Bilirubin diglucuronide; D-Altronate; D-fructuronate; D-glucopyranuronate; D-Glyceraldehyde 3-phosphate; D-mannonate; D-tagaturonate; Hydrogen Ion; NAD; NADH; Protein; Pyruvic acid; Ribosomal RNA small subunit methyltransferase H; Water; Zinc (II) ion

Summary:
Beta-D-glucuronosides, D-glucuronate and D-fructuronate can be used as a source of carbon for E.coli. They are imported into E.coli's periplasmic space by membrane-associated protein (UidC/gusC), and are further imported into cytoplasm by hydrogen symporter. Beta-glucuronides undergoes hydrolysis by beta-D-glucuronidase to form D-glucuronate. D-glucuronate is isomerized by D-glucuronate isomerase to form D-fructuronate. D-fructuronate is further reduced to D-mannonate by D-mannonate oxidoreductase. D-mannonate dehydratase dehydrated to yield 2-dehydro-3-deoxy-D-gluconate. At this point, a common enzyme, 2-keto-3-deoxygluconokinase, phosphorylates 2-dehydro-3-deoxy-D-gluconate to yield 2-dehydro-3-deoxy-D-gluconate-6-phosphate. This product is then process by KHG/KDPG aldolase which in turn produces D-Glyceraldehyde 3-phosphate and Pyruvic Acid which then go into their respective sub pathways: glycolysis and pyruvate dehydrogenase. The pathway can also start from 3 other points: a hydrogen ion symporter (gluconate/fructuronate transporter GntP) of D-fructuronate, a hydrogen ion symporter (Hexuronate transporter) of aldehydo-D-galacturonate that spontaneously turns into D-tagaturonate. This compound can also be obtained by the reaction of aldehydo-L-galactonate with a NAD dependent l-galactonate oxidoreductase resulting in the release of NADH, hydrogen ion. Tagaturonate then undergoes an NADH-dependent reduction to D-altronate through an altronate oxidoreductase. D-altronate undergoes dehydration to yield 2-dehydro-3-deoxy-D-gluconate, the third and last point where the reaction can start from a hydrogen symporter of a 2-dehydro-3-deoy-D-gluconate.